MapMan bin: Protein homeostasis > ubiquitin-proteasome system > ubiquitin-fold protein conjugation > ubiquitin conjugation (ubiquitylation) > ubiquitin-ligase E3 activities > RING-domain E3 ligase activities > E3 ubiquitin ligase (FLY)
Species: Digitaria exilis
Database: MapMan bin assignment (PLAZA 5.0)
Identifier: 19.2.2.1.4.3.8
Parent bin: Protein homeostasis > ubiquitin-proteasome system > ubiquitin-fold protein conjugation > ubiquitin conjugation (ubiquitylation) > ubiquitin-ligase E3 activities > RING-domain E3 ligase activities

Genes assigned to this bin (1):
- Dexi2A01G0027570
